L-isoleucine biosynthesis in Actinomyces johnsonii F0542

Class: Amino-acid biosynthesis. Proteins placed by automatic annotation (unreviewed entries).

Sub-pathway: 2-oxobutanoate from L-threonine
Step 1 of 1: threonine ammonia-lyase (EC 4.3.1.19). Genes: ilvA (HMPREF1979_01863, U1RUG7)
  L-threonine = 2-oxobutanoate + NH4(+) [RHEA:22108]

Sub-pathway: L-isoleucine from 2-oxobutanoate
Step 1 of 4: acetolactate synthase (EC 2.2.1.6). Genes: HMPREF1979_00506 (U1QCE6), HMPREF1979_00505 (U1QVA3)
  2 pyruvate + H(+) = (2S)-2-acetolactate + CO2 [RHEA:25249]
Step 2 of 4: ketol-acid reductoisomerase (NADP(+)) (EC 1.1.1.86); ketol-acid reductoisomerase [NAD(P)(+)] (EC 1.1.1.383). Genes: ilvC (HMPREF1979_00504, U1S0M5)
  (2R)-2,3-dihydroxy-3-methylbutanoate + NADP(+) = (2S)-2-acetolactate + NADPH + H(+) [RHEA:22068]
  (2R,3R)-2,3-dihydroxy-3-methylpentanoate + NADP(+) = (S)-2-ethyl-2-hydroxy-3-oxobutanoate + NADPH + H(+) [RHEA:13493]
Step 3 of 4: dihydroxy-acid dehydratase (EC 4.2.1.9). Genes: ilvD (HMPREF1979_01871, U1QMF5)
  (2R,3R)-2,3-dihydroxy-3-methylpentanoate = (S)-3-methyl-2-oxopentanoate + H2O [RHEA:27694]
  (2R)-2,3-dihydroxy-3-methylbutanoate = 3-methyl-2-oxobutanoate + H2O [RHEA:24809]
Step 4 of 4: branched-chain-amino-acid transaminase (EC 2.6.1.42). Genes: HMPREF1979_00500 (U1QV98)
  L-isoleucine + 2-oxoglutarate = (S)-3-methyl-2-oxopentanoate + L-glutamate [RHEA:24801]
  L-valine + 2-oxoglutarate = 3-methyl-2-oxobutanoate + L-glutamate [RHEA:24813]
  L-leucine + 2-oxoglutarate = 4-methyl-2-oxopentanoate + L-glutamate [RHEA:18321]
